5-phospho-alpha-D-ribose 1-diphosphate biosynthesis in Habropoda laboriosa

Class: Metabolic intermediate biosynthesis. Proteins placed by automatic annotation (unreviewed entries).

Sub-pathway: 5-phospho-alpha-D-ribose 1-diphosphate from D-ribose 5-phosphate (route I)
Step 1 of 1: ribose-phosphate diphosphokinase (EC 2.7.6.1). Genes: WH47_01897 (A0A0L7QXR7)
  D-ribose 5-phosphate + ATP = 5-phospho-alpha-D-ribose 1-diphosphate + AMP + H(+) [RHEA:15609]
